Organism: Amycolatopsis echigonensis. Proteins placed by automatic annotation (unreviewed entries).

Sub-pathway: N(2)-acetyl-L-ornithine from L-glutamate
Step 1 of 4: amino-acid N-acetyltransferase (EC 2.3.1.1); glutamate N-acetyltransferase (EC 2.3.1.35). Genes: argJ (ATK30_7483, A0A2N3WRQ4)
  L-glutamate + acetyl-CoA = N-acetyl-L-glutamate + CoA + H(+) [RHEA:24292]
  N(2)-acetyl-L-ornithine + L-glutamate = N-acetyl-L-glutamate + L-ornithine [RHEA:15349]
Step 2 of 4: acetylglutamate kinase (EC 2.7.2.8). Genes: argB (ATK30_7484, A0A2N3WRM6)
  N-acetyl-L-glutamate + ATP = N-acetyl-L-glutamyl 5-phosphate + ADP [RHEA:14629]
Step 3 of 4: N-acetyl-gamma-glutamyl-phosphate reductase (EC 1.2.1.38). Genes: argC (ATK30_7482, A0A2N3WRL8)
  N-acetyl-L-glutamate 5-semialdehyde + phosphate + NADP(+) = N-acetyl-L-glutamyl 5-phosphate + NADPH + H(+) [RHEA:21588]
Step 4 of 4: acetylornithine transaminase (EC 2.6.1.11). Genes: argD (ATK30_7485, A0A2N3WRR8)
  N(2)-acetyl-L-ornithine + 2-oxoglutarate = N-acetyl-L-glutamate 5-semialdehyde + L-glutamate [RHEA:18049]

Sub-pathway: carbamoyl phosphate from bicarbonate
Step 1 of 1: carbamoyl-phosphate synthase (glutamine-hydrolyzing) (EC 6.3.5.5). Genes: carA (ATK30_1094, A0A2N3W8Z4)
  hydrogencarbonate + L-glutamine + 2 ATP + H2O = carbamoyl phosphate + L-glutamate + 2 ADP + phosphate + 2 H(+) [RHEA:18633]
  L-glutamine + H2O = L-glutamate + NH4(+) [RHEA:15889]
Step 1 of 1: carbamoyl-phosphate synthase (glutamine-hydrolyzing) (EC 6.3.5.5); carbamoyl-phosphate synthase (ammonia) (EC 6.3.4.16). Genes: carB (ATK30_1093, A0A2N3W8Z0)
  hydrogencarbonate + L-glutamine + 2 ATP + H2O = carbamoyl phosphate + L-glutamate + 2 ADP + phosphate + 2 H(+) [RHEA:18633]
  hydrogencarbonate + NH4(+) + 2 ATP = carbamoyl phosphate + 2 ADP + phosphate + 2 H(+) [RHEA:18029]

Sub-pathway: L-arginine from L-ornithine and carbamoyl phosphate
Step 2 of 3: argininosuccinate synthase (EC 6.3.4.5). Genes: argG (ATK30_5990, A0A2N3WMK2)
  L-citrulline + L-aspartate + ATP = 2-(N(omega)-L-arginino)succinate + AMP + diphosphate + H(+) [RHEA:10932]
Step 3 of 3: argininosuccinate lyase (EC 4.3.2.1). Genes: argH (ATK30_7489, A0A2N3WRR2)
  2-(N(omega)-L-arginino)succinate = fumarate + L-arginine [RHEA:24020]

Not placed at a step:
Other members. Genes: argR (ATK30_7487, A0A2N3WRM3), ATK30_7488 (A0A2N3WRQ2), ATK30_0788 (A0A2N3X111)

Pathway: L-arginine biosynthesis (amino-acid biosynthesis) in Amycolatopsis echigonensis.
